Transport, Outer Membrane in Corynebacterium vitaeruminis DSM 20294
Subsystem of EMBL GEMs Corynebacterium vitaeruminis DSM 20294, a genome-scale metabolic model of Corynebacterium vitaeruminis DSM 20294. It holds 5 reactions.
The model file names no subsystems; reactions are grouped by the subsystem or pathway that their identifiers have in BiGG, VMH, KEGG or MetaCyc, so a group may be only a fragment of its pathway.

1. 3OXOADPt LPAREN ex RPAREN (3OXOADPt_ex)
   3-Oxoadipate [extracellular space] <=> 3-Oxoadipate [periplasm]

2. Arsenate transporter (extracellular to periplasm) (ASO4tex)
   Arsenate [extracellular space] <=> Arsenate [periplasm]

3. Octadecenoate (n-C18:1) transport via facilitated irreversible diffusion (extracellular to periplasm) (OCDCEAtexi)
   Octadecenoate (n-C18:1) [extracellular space] => Octadecenoate (n-C18:1) [periplasm]

4. Protoheme transport irreversible out via diffusion (periplasm to extracellular) (PHEMEtiex)
   Protoheme [periplasm] => Protoheme [extracellular space]

5. Tetradecenoate transport via facilitated irreversible diffusion (extracellular to periplasm) (TTDCEAtexi)
   Tetradecenoate (n-C14:1) [extracellular space] => Tetradecenoate (n-C14:1) [periplasm]